FAD biosynthesis in Rhizobium chutanense

Class: Cofactor biosynthesis. Proteins placed by automatic annotation (unreviewed entries).

Sub-pathway: FAD from FMN
Step 1 of 1: FAD synthase (EC 2.7.7.2); riboflavin kinase (EC 2.7.1.26). Genes: CO666_23490 (A0A2A6J7M3)
  FMN + ATP + H(+) = FAD + diphosphate [RHEA:17237]
  riboflavin + ATP = FMN + ADP + H(+) [RHEA:14357]
